One subsystem of Gut microbiome atlas model msp_1662, a genome-scale metabolic model of unclassified Lachnospiraceae (metagenomic species pangenome msp_1662): 6 reactions.
The model file names no subsystems; reactions are grouped by the subsystem or pathway that their identifiers have in BiGG, VMH, KEGG or MetaCyc, so a group may be only a fragment of its pathway.

1. ATP:D-glucose 6-phosphotransferase, EC 2.7.1.1, 2.7.1.2
   ATP + D-Glucose → ADP + D-glucose-6-phosphate  (cytosol)

2. 1D-myo-Inositol 3-phosphate phosphahydrolase, EC 3.1.3.25
   H2O + Inositol 3-phosphate → Phosphate + H+ + L-Inositol  (cytosol)

3. dTTP:alpha-D-glucose-1-phosphate thymidylyltransferase, EC 2.7.7.24, 2.7.7.33
   Glucose-1-phosphate + TTP ⇌ PPi + dTDPglucose  (cytosol)

4. dTDPglucose 4,6-hydro-lyase, EC 4.2.1.46
   dTDPglucose → H2O + dTDP-4-oxo-6-deoxy-D-glucose  (cytosol)

5. dTDP-4-dehydro-6-deoxy-D-glucose 3,5-epimerase, EC 5.1.3.13
   dTDP-4-oxo-6-deoxy-D-glucose ⇌ dTDP-4-oxo-L-rhamnose  (cytosol)

6. dTDP-6-deoxy-L-mannose:NADP+ 4-oxidoreductase, EC 1.1.1.133
   NADPH + H+ + dTDP-4-oxo-L-rhamnose → NADP + dTDP-rhamnose  (cytosol)

Subsystem: Streptomycin biosynthesis